A KEGG organism pathway
Organism: Clostridium carboxidivorans (Prokaryotes > Bacteria > Clostridia > Clostridium)
Derived from the reference map by orthology, which does not show that the pathway is active here.

## Reaction sequence 1 (genes listed for only part of it)
Step 1: Malonyl-[acyl-carrier protein] => Malonyl-[acp] methyl ester. Reaction R09543. No gene is listed for this step.
Step 2: Malonyl-[acp] methyl ester => 3-Ketoglutaryl-[acp] methyl ester. Malonyl-[acp] methyl ester + Malonyl-[acyl-carrier protein] <=> 3-Ketoglutaryl-[acp] methyl ester + CO2 + Acyl-carrier protein (R10115, EC 2.3.1.179). Catalysed by 3-oxoacyl-[acyl-carrier-protein] synthase II: Ccar_20435.
Step 3: 3-Ketoglutaryl-[acp] methyl ester => 3-Hydroxyglutaryl-[acp] methyl ester. 3-Ketoglutaryl-[acp] methyl ester + NADPH + H+ <=> 3-Hydroxyglutaryl-[acp] methyl ester + NADP+ (R10116, EC 1.1.1.100). Catalysed by 3-oxoacyl-[acyl-carrier protein] reductase: Ccar_11090, Ccar_15215, Ccar_17355, Ccar_20440.
Step 4: 3-Hydroxyglutaryl-[acp] methyl ester => Enoylglutaryl-[acp] methyl ester. 3-Hydroxyglutaryl-[acp] methyl ester <=> Enoylglutaryl-[acp] methyl ester + H2O (R10117, EC 4.2.1.59). Catalysed by 3-hydroxyacyl-[acyl-carrier-protein] dehydratase: Ccar_20425.
Step 5: Enoylglutaryl-[acp] methyl ester => Glutaryl-[acp] methyl ester. Reaction R10118. No gene is listed for this step.
Step 6: Glutaryl-[acp] methyl ester => 3-Ketopimeloyl-[acp] methyl ester. Glutaryl-[acp] methyl ester + Malonyl-[acyl-carrier protein] <=> 3-Ketopimeloyl-[acp] methyl ester + CO2 + Acyl-carrier protein (R10119, EC 2.3.1.179). Catalysed by 3-oxoacyl-[acyl-carrier-protein] synthase II: Ccar_20435.
Step 7: 3-Ketopimeloyl-[acp] methyl ester => 3-Hydroxypimeloyl-[acp] methyl ester. 3-Ketopimeloyl-[acp] methyl ester + NADPH + H+ <=> 3-Hydroxypimeloyl-[acp] methyl ester + NADP+ (R10120, EC 1.1.1.100). Catalysed by 3-oxoacyl-[acyl-carrier protein] reductase: Ccar_11090, Ccar_15215, Ccar_17355, Ccar_20440.
Step 8: 3-Hydroxypimeloyl-[acp] methyl ester => Enoylpimeloyl-[acp] methyl ester. 3-Hydroxypimeloyl-[acp] methyl ester <=> Enoylpimeloyl-[acp] methyl ester + H2O (R10121, EC 4.2.1.59). Catalysed by 3-hydroxyacyl-[acyl-carrier-protein] dehydratase: Ccar_20425.
Step 9: Enoylpimeloyl-[acp] methyl ester => Pimeloyl-[acyl-carrier protein] methyl ester. Reaction R10122. No gene is listed for this step.
Step 10: Pimeloyl-[acyl-carrier protein] methyl ester => Pimeloyl-[acyl-carrier protein]. Reaction R09725. No gene is listed for this step.

## Further reactions
- Dethiobiotin => Biotin. Dethiobiotin + Sulfur donor + 2 S-Adenosyl-L-methionine + 2 e- + 2 H+ <=> Biotin + 2 L-Methionine + 2 5'-Deoxyadenosine (R01078, EC 2.8.1.6). Catalysed by biotin synthase: Ccar_14075, Ccar_19090.
- Biotin => Biotinyl-5'-AMP. ATP + Biotin <=> Diphosphate + Biotinyl-5'-AMP (R01074, EC 6.3.4.15). Catalysed by BirA family transcriptional regulator, biotin operon repressor / biotin---[acetyl-CoA-carboxylase] ligase: Ccar_12920.
- Biotinyl-5'-AMP => Holo-[carboxylase]. Biotinyl-5'-AMP + Apo-[carboxylase] <=> AMP + Holo-[carboxylase] (R05145, EC 6.3.4.15). Catalysed by BirA family transcriptional regulator, biotin operon repressor / biotin---[acetyl-CoA-carboxylase] ligase: Ccar_12920.

Name of this pathway: Biotin metabolism - Clostridium carboxidivorans
KEGG pathway cck00780
Class: Metabolism > Metabolism of cofactors and vitamins
